Glycerophospholipid metabolism in unclassified Clostridiales 6 (metagenomic species pangenome msp_0471)
Subsystem of Gut microbiome atlas model msp_0471, a genome-scale metabolic model of unclassified Clostridiales 6 (metagenomic species pangenome msp_0471). It holds 12 reactions.
The model file names no subsystems; reactions are grouped by the subsystem or pathway that their identifiers have in BiGG, VMH, KEGG or MetaCyc, so a group may be only a fragment of its pathway.

1. sn-Glycero-3-phosphocholine glycerophosphohydrolase, EC 3.1.4.2, 3.1.4.46
   H2O + Glycerophosphocholine => Glycerol-3-phosphate + Choline  (cytosol)

2. sn-Glycerol-3-phosphate:(acceptor) 2-oxidoreductase, EC 1.1.99.5
   FAD + Glycerol-3-phosphate <=> Glycerone-phosphate + FADH2  (cytosol)

3. sn-Glycerol-3-phosphate:NAD+ 2-oxidoreductase, EC 1.1.1.8, 1.1.1.94, 1.1.1.261
   NADH + H+ + Glycerone-phosphate => NAD + Glycerol-3-phosphate  (cytosol)

4. CDPdiacylglycerol:sn-glycerol-3-phosphate 3-phosphatidyltransferase, EC 2.7.8.5
   Glycerol-3-phosphate + CDP-diacylglycerol => CMP + Phosphatidylglycerophosphate  (cytosol)

5. sn-Glycerol-3-phosphate:NADP+ 2-oxidoreductase, EC 1.1.1.261, 1.1.1.94
   NADPH + H+ + Glycerone-phosphate => NADP + Glycerol-3-phosphate  (cytosol)

6. sn-Glycero-3-phosphoethanolamine glycerophosphohydrolase, EC 3.1.4.2, 3.1.4.46
   H2O + Glycerophosphoethanolamine => Glycerol-3-phosphate + Aminoethanol  (cytosol)

7. CTP:phosphatidate cytidyltransferase, EC 2.7.7.41
   CTP + 1,2-diacyl-sn-glycerol 3-phosphate <=> PPi + CDP-diacylglycerol  (cytosol)

8. Phsophatidyl-L-serine carboxy-lyase, EC 4.1.1.65
   H+ + ps_BS => CO2 + Phosphatidylethanolamine  (cytosol)

9. cardiolipin synthase, EC 2.7.8.-
   2 Phosphatidylglycerol <=> Glycerol + Cardiolipin  (cytosol)

10. S-Adenosyl-L-methionine:ethanolamine-phosphate N-methyltransferase, EC 2.1.1.103
   S-Adenosyl-L-methionine + Phosphoethanolamine => S-Adenosyl-homocysteine + H+ + N-Methylethanolamine phosphate  (cytosol)

11. S-Adenosyl-L-methionine:phosphodimethylethanolamine, EC 2.1.1.103
   S-Adenosyl-homocysteine + H+ + Phosphocholine => S-Adenosyl-L-methionine + Phosphodimethylethanolamine  (cytosol)

12. S-Adenosyl-L-methionine:methylethanolamine phosphate, EC 2.1.1.103
   S-Adenosyl-L-methionine + N-Methylethanolamine phosphate => S-Adenosyl-homocysteine + H+ + Phosphodimethylethanolamine  (cytosol)